protein > degradation > ubiquitin > ubiquitin protease
Chlamydomonas reinhardtii, MapMan bin assignment (MapMan 3, JGI v5.5)

Identifier: 29.5.11.5
Parent bin: protein > degradation > ubiquitin

Genes assigned to this bin (17):
CHLRE_14g608452v5, CHLRE_12g494000v5, CHLRE_17g712200v5, CHLRE_17g700550v5, CHLRE_05g234850v5, CHLRE_06g278184v5, CHLRE_01g010800v5, CHLRE_02g080350v5, CHLRE_01g022950v5, CHLRE_12g533250v5, CHLRE_11g479800v5, CHLRE_01g030450v5, CHLRE_07g335950v5, CHLRE_14g629300v5, CHLRE_06g250750v5, CHLRE_01g048501v5, CHLRE_17g726050v5
